Pathway: Pantothenate and CoA biosynthesis - Yoonia algicola
KEGG pathway yag00770
Organism: Yoonia algicola (Prokaryotes > Bacteria > Alphaproteobacteria > Yoonia)
Projected from a reference pathway through KEGG orthologs, so not all of it need apply to this organism.
Only part of this genome's gene assignments is listed here.
Class: Metabolism > Metabolism of cofactors and vitamins

## Pantothenate biosynthesis, 2-oxoisovalerate/spermine => pantothenate (module M00913, partly present)
Step 1: 3-Methyl-2-oxobutanoic acid => 2-Dehydropantoate. 5,10-Methylenetetrahydrofolate + 3-Methyl-2-oxobutanoic acid + H2O <=> Tetrahydrofolate + 2-Dehydropantoate (R01226, EC 2.1.2.11). Catalysed by 3-methyl-2-oxobutanoate hydroxymethyltransferase: panB (AABB28_13160).
Step 2: 2-Dehydropantoate <=> (R)-Pantoate. Reaction R02472.
Step 3: New starting compound: Spermine => 3-Aminopropanal. Reaction R09076.
Step 4: 3-Aminopropanal => beta-Alanine. 3-Aminopropanal + NAD+ + H2O <=> beta-Alanine + NADH + H+ (R00904, EC 1.2.1.3). Catalysed by aldehyde dehydrogenase (NAD+): AABB28_17210.
Step 5: (R)-Pantoate + beta-Alanine => Pantothenate. ATP + (R)-Pantoate + beta-Alanine <=> AMP + Diphosphate + Pantothenate (R02473, EC 6.3.2.1). Catalysed by pantoate--beta-alanine ligase: panC (AABB28_13155).

## Further reactions
  Pantetheine 4'-phosphate <=> Dephospho-CoA. ATP + Pantetheine 4'-phosphate <=> Diphosphate + Dephospho-CoA (R03035, EC 2.7.7.3). Catalysed by pantetheine-phosphate adenylyltransferase: coaD (AABB28_03465).
  Dephospho-CoA => CoA. ATP + Dephospho-CoA <=> ADP + CoA (R00130, EC 2.7.1.24). Catalysed by dephospho-CoA kinase: coaE (AABB28_14355).
  Pantetheine 4'-phosphate <=> Dephospho-CoA. Dephospho-CoA + H2O <=> Pantetheine 4'-phosphate + AMP (R03036, EC 3.6.1.9). Catalysed by nucleoside triphosphate diphosphatase: mazG (AABB28_06100).
  CoA + Apo-[acyl-carrier protein] => Acyl-carrier protein + Adenosine 3',5'-bisphosphate. CoA + Apo-[acyl-carrier protein] <=> Adenosine 3',5'-bisphosphate + Acyl-carrier protein (R01625, EC 2.7.8.7). Catalysed by holo-[acyl-carrier protein] synthase: acpS (AABB28_17390).
  Pyruvate => (S)-2-Acetolactate. (S)-2-Acetolactate + CO2 <=> 2 Pyruvate (R00226, EC 2.2.1.6). Catalysed by acetolactate synthase I/III small subunit: ilvN (AABB28_06385).
  (S)-2-Acetolactate => (R)-2,3-Dihydroxy-3-methylbutanoate. (R)-2,3-Dihydroxy-3-methylbutanoate + NADP+ <=> (S)-2-Acetolactate + NADPH + H+ (R04439, EC 1.1.1.86). Catalysed by ketol-acid reductoisomerase: ilvC (AABB28_02385).
  (R)-2,3-Dihydroxy-3-methylbutanoate => 3-Methyl-2-oxobutanoic acid. (R)-2,3-Dihydroxy-3-methylbutanoate <=> 3-Methyl-2-oxobutanoic acid + H2O (R04441, EC 4.2.1.9). Catalysed by dihydroxy-acid dehydratase: ilvD (AABB28_12365).
  5,6-Dihydrouracil <=> Uracil. 5,6-Dihydrouracil + NAD+ <=> Uracil + NADH + H+ (R00977, EC 1.3.1.1). Catalysed by dihydropyrimidine dehydrogenase (NAD+) subunit PreA: preA (AABB28_13270).
  5,6-Dihydrouracil => 3-Ureidopropionate. 5,6-Dihydrouracil + H2O <=> 3-Ureidopropionate (R02269, EC 3.5.2.2). Catalysed by dihydropyrimidinase: hydA (AABB28_05800), hydA (AABB28_13240).

## Modules complete in this genome
  Valine/isoleucine biosynthesis, pyruvate => valine / 2-oxobutanoate => isoleucine (M00019)
  Pyrimidine degradation, uracil => beta-alanine, thymine => 3-aminoisobutanoate (M00046)
  Coenzyme A biosynthesis, pantothenate => CoA (M00120)
